A KEGG organism pathway
Organism: Fusobacterium canifelinum (Prokaryotes > Bacteria > Fusobacteriota > Fusobacterium)
The steps and any description are KEGG's general ones. This genome's genes are matched to them by orthology.

Reactions:
  (3S)-3-Hydroxyadipyl-CoA => 3-Oxoadipyl-CoA. (3S)-3-Hydroxyadipyl-CoA + NAD+ <=> 3-Oxoadipyl-CoA + NADH + H+ (R06941, EC 1.1.1.157). Catalysed by 3-hydroxybutyryl-CoA dehydrogenase: I6I83_06485.
  Phenylpyruvate <=> L-Phenylalanine. L-Phenylalanine + 2-Oxoglutarate <=> Phenylpyruvate + L-Glutamate (R00694, EC 2.6.1.1). Catalysed by aspartate aminotransferase: I6I83_05820.

The pathway described above: Phenylalanine metabolism - Fusobacterium canifelinum
KEGG pathway fci00360
Class: Metabolism > Amino acid metabolism
